Organism: Saccharum spontaneum
Source: MapMan bin assignment (PLAZA 5.0)

Genes assigned to this bin (14):
Sspon.03G0030630-1B, Sspon.01G0023290-1A, Sspon.02G0008200-3C, Sspon.01G0023290-3C, Sspon.07G0006740-2B, Sspon.07G0006740-1A, Sspon.03G0016410-3D, Sspon.02G0008200-1A, Sspon.03G0033360-2C, Sspon.03G0016410-1A, Sspon.03G0033360-1B, Sspon.02G0008200-4D, Sspon.03G0030620-1B, Sspon.03G0016410-2C

MapMan bin: Solute transport > carrier-mediated transport > MFS superfamily > phosphate transporter (PHT4)
Identifier: 24.2.2.7
Parent bin: Solute transport > carrier-mediated transport > MFS superfamily
